Organism: Oropetium thomaeum
Source: MapMan bin assignment (PLAZA 5.0)

Genes assigned to this bin (3):
- Ot_Chr2_gn32757
- Ot_Chr3_g09654
- Ot_Chr3_g18011

MapMan bin: Solute transport > carrier-mediated transport > MFS superfamily > DHA-1 family > metal chelator transporter (ZIF/TOM)
Identifier: 24.2.2.2.1
Parent bin: Solute transport > carrier-mediated transport > MFS superfamily > DHA-1 family
